One subsystem of Flavobacterium_frigidarium_S26_bc22_testmultiplegenomes (TheMEMOLab/SalmonMicrobialGenomeAtlas_SMGA), a genome-scale metabolic model of Flavobacterium frigidarium: 5 reactions and 7 genes.
The model file names no subsystems; reactions are grouped by the subsystem or pathway that their identifiers have in BiGG, VMH, KEGG or MetaCyc, so a group may be only a fragment of its pathway.

reaction | equation | compartment | EC | gene rule | PMID
UDP glucose 4 epimerase | UDPglucose ⇌ UDPgalactose | cytosol | 5.1.3.2 | Flavobacterium_frigidarium_S26_bc22__testmultiplegenomes.RAST.CDS.1085 or Flavobacterium_frigidarium_S26_bc22__testmultiplegenomes.RAST.CDS.2220 or Flavobacterium_frigidarium_S26_bc22__testmultiplegenomes.RAST.CDS.231 or Flavobacterium_frigidarium_S26_bc22__testmultiplegenomes.RAST.CDS.243 | -
UDP glucose alpha D galactose 1 phosphate uridylyltransferase | UDPglucose + Alpha-D-Galactose 1-phosphate ⇌ UDPgalactose + D-Glucose 1-phosphate | cytosol | 2.7.7.12 | Flavobacterium_frigidarium_S26_bc22__testmultiplegenomes.RAST.CDS.242 | -
ATP D galactose 1 phosphotransferase | ATP + D-Galactose → H+ + ADP + Alpha-D-Galactose 1-phosphate | cytosol | 2.7.1.6 | Flavobacterium_frigidarium_S26_bc22__testmultiplegenomes.RAST.CDS.241 | -
UTP alpha D galactose 1 phosphate uridylyltransferase | UTP + Alpha-D-Galactose 1-phosphate → Diphosphate + UDPgalactose | cytosol | 2.7.7.10 | Flavobacterium_frigidarium_S26_bc22__testmultiplegenomes.RAST.CDS.242 | -
ATP D tagatose 6 phosphate 1 phosphotransferase | ATP + D-Tagatose 6-phosphate ⇌ H+ + ADP + D-Tagatose 1,6-biphosphate | cytosol | 2.7.1.11, 2.7.1.144, 2.7.1.56 | Flavobacterium_frigidarium_S26_bc22__testmultiplegenomes.RAST.CDS.414 | -

Subsystem: Galactose metabolism